Jam2
Organism: Rattus norvegicus (translated from human by orthology)
Identifier: Q3MHC0

Regulation collected from pathway and interaction resources:
- A0A8I5ZL08 acts on Jam2 [Baccin2019, CellCall, CellPhoneDB, HPRD, KEGG, Lit-BM-17, Wang, Wojtowicz2020, connectomeDB2020; PMID 24357068, 11823489, 21982860]
- Pard3 (Partitioning defective 3 homolog) activates Jam2 [Cellinker, DOMINO, HINT, SPIKE, Wang; PMID 17916321, 17057644, 12953056]
- Jam2 acts on Jam2 [Baccin2019, CellChatDB, ICELLNET, Lit-BM-17; PMID 35922511, 21982860]
- AABR07006111.1 acts on Jam2 [Baccin2019, CellCall, ICELLNET, KEGG, Wang, connectomeDB2020; PMID 25119047]
- F11r acts on Jam2 [Baccin2019, CellCall, ICELLNET, KEGG, Wang, connectomeDB2020; PMID 25119047]
- Itga4 acts on Jam2 [Cellinker, Wang; PMID 12070135]
- Signalling regulators without a cited paper, each inhibits Jam2: Ppp2ca, Ppp2cal1, Ppp2cb, Ppp2r1a, Ppp2r1b [Wang]
- Signalling regulators without a cited paper, each activates Jam2: Prkca, Prkcb, Prkcd, Prkce, Prkcg, Prkch, Prkcq [Wang]